Organism: Pseudomonas kribbensis. Proteins placed by automatic annotation (unreviewed entries).

Sub-pathway: glutaryl-CoA from L-lysine
Step 6 of 6: dihydrolipoyllysine-residue succinyltransferase (EC 2.3.1.61). Genes: DLD99_08860 (A0A345RMR2)
  N(6)-[(R)-dihydrolipoyl]-L-lysyl-[protein] + succinyl-CoA = N(6)-[(R)-S(8)-succinyldihydrolipoyl]-L-lysyl-[protein] + CoA [RHEA:15213]

Pathway: L-lysine degradation via saccharopine pathway (amino-acid degradation) in Pseudomonas kribbensis.
